Flagellar assembly - Petrimonas mucosa
KEGG pathway pmuc02040
Organism: Petrimonas mucosa (Prokaryotes > Bacteria > Bacteroidota > Petrimonas)
Derived from the reference map by orthology, which does not show that the pathway is active here.
Class: Cellular Processes > Cell motility

## Genes
* sigA (ING2E5A_2636): RNA polymerase sigma factor SigA [K03086]
* rpoN (ING2E5A_1195): RNA polymerase sigma-54 factor [K03092]
